One subsystem of EMBL GEMs Andreprevotia chitinilytica DSM 18519, a genome-scale metabolic model of Andreprevotia chitinilytica DSM 18519: 24 reactions and 3 genes.
The model file names no subsystems; reactions are grouped by the subsystem or pathway that their identifiers have in BiGG, VMH, KEGG or MetaCyc, so a group may be only a fragment of its pathway.

1. 3 Hydroxyacyl ACPCoA Transacylase
   (R)-3-Hydroxydecanoyl-[acyl-carrier protein] + CoA ⇌ Acyl carrier protein + (R)-Hydroxydecanoyl-CoA  (cytosol)

2. 3 Hydroxyacyl ACPCoA Transacylase
   (R)-3-Hydroxydodecanoyl-[acyl-carrier protein] + CoA ⇌ Acyl carrier protein + (R)-3-Hydroxydodecanoyl-CoA  (cytosol)

3. 3 Hydroxyacyl ACPCoA Transacylase
   (R)-3-Hydroxytetradecanoyl-[acyl-carrier protein] + CoA ⇌ Acyl carrier protein + (R)-3-hydroxytetradecanoyl-coa  (cytosol)

4. 3 Hydroxyacyl ACPCoA Transacylase
   (R)-3-Hydroxyhexanoyl-[acyl-carrier protein] + CoA ⇌ Acyl carrier protein + (R)-Hydroxyhexanoyl-CoA  (cytosol)

5. 3 Hydroxyacyl ACPCoA Transacylase
   (R)-3-Hydroxyoctanoyl-[acyl-carrier protein] + CoA ⇌ Acyl carrier protein + (R)-Hydroxyoctanoyl-CoA  (cytosol)

6. PHAPC80
   (R)-Hydroxyoctanoyl-CoA + Medium-chain length Polyhydroxyalkanoate growing. → CoA + C8:0-Medium-chain length Polyhydroxyalkanoate.  (cytosol)
   Genes: WP_035052855.1

7. DPHAPC80
   CoA + C8:0-Medium-chain length Polyhydroxyalkanoate. → (R)-Hydroxyoctanoyl-CoA + Medium-chain length Polyhydroxyalkanoate growing.  (cytosol)
   Genes: WP_035053599.1

8. 3R  3 Hydroxyacyl CoANADP oxidoreductase, EC 1.1.1.36
   3-Oxooctanoyl-CoA + H+ + NADPH ⇌ NADP+ + (R)-Hydroxyoctanoyl-CoA  (cytosol)
   Genes: WP_035056180.1

9. PHAPC100
   (R)-Hydroxydecanoyl-CoA + Medium-chain length Polyhydroxyalkanoate growing. → CoA + C10:0-Medium-chain length Polyhydroxyalkanoate.  (cytosol)
   Genes: WP_035052855.1

10. DPHAPC100
   CoA + C10:0-Medium-chain length Polyhydroxyalkanoate. → (R)-Hydroxydecanoyl-CoA + Medium-chain length Polyhydroxyalkanoate growing.  (cytosol)
   Genes: WP_035053599.1

11. 3R  3 Hydroxyacyl CoANADP oxidoreductase, EC 1.1.1.36
   3-Oxodecanoyl-CoA + H+ + NADPH ⇌ NADP+ + (R)-Hydroxydecanoyl-CoA  (cytosol)
   Genes: WP_035056180.1

12. PHAPC120
   (R)-3-Hydroxydodecanoyl-CoA + Medium-chain length Polyhydroxyalkanoate growing. → CoA + C12:0-Medium-chain length Polyhydroxyalkanoate.  (cytosol)
   Genes: WP_035052855.1

13. DPHAPC120
   CoA + C12:0-Medium-chain length Polyhydroxyalkanoate. → (R)-3-Hydroxydodecanoyl-CoA + Medium-chain length Polyhydroxyalkanoate growing.  (cytosol)
   Genes: WP_035053599.1

14. R  Hydroxyacyl CoANADP oxidoreductase
   3-Oxododecanoyl-CoA + H+ + NADPH ⇌ NADP+ + (R)-3-Hydroxydodecanoyl-CoA  (cytosol)
   Genes: WP_035056180.1

15. PHAPC121
   (R)-Hydroxydodecanoyl-5-en-CoA + Medium-chain length Polyhydroxyalkanoate growing. → CoA + C12:1-Medium-chain length Polyhydroxyalkanoate.  (cytosol)
   Genes: WP_035052855.1

16. DPHAPC121
   CoA + C12:1-Medium-chain length Polyhydroxyalkanoate. → (R)-Hydroxydodecanoyl-5-en-CoA + Medium-chain length Polyhydroxyalkanoate growing.  (cytosol)
   Genes: WP_035053599.1

17. PHAPC140
   (R)-3-hydroxytetradecanoyl-coa + Medium-chain length Polyhydroxyalkanoate growing. → CoA + C14:0-Medium-chain length Polyhydroxyalkanoate.  (cytosol)
   Genes: WP_035052855.1

18. DPHAPC140
   CoA + C14:0-Medium-chain length Polyhydroxyalkanoate. → (R)-3-hydroxytetradecanoyl-coa + Medium-chain length Polyhydroxyalkanoate growing.  (cytosol)
   Genes: WP_035053599.1

19. 3R  3 Hydroxyacyl CoANADP oxidoreductase, EC 1.1.1.36
   3-Oxotetradecanoyl-CoA + H+ + NADPH ⇌ NADP+ + (R)-3-hydroxytetradecanoyl-coa  (cytosol)
   Genes: WP_035056180.1

20. PHAPC141
   (R)-3-hydroxy-cis-myristol-7-eoyl-CoA + Medium-chain length Polyhydroxyalkanoate growing. → CoA + C14:1-Medium-chain length Polyhydroxyalkanoate.  (cytosol)
   Genes: WP_035052855.1

21. DPHAPC141
   CoA + C14:1-Medium-chain length Polyhydroxyalkanoate. → (R)-3-hydroxy-cis-myristol-7-eoyl-CoA + Medium-chain length Polyhydroxyalkanoate growing.  (cytosol)
   Genes: WP_035053599.1

22. PHAPC60
   (R)-Hydroxyhexanoyl-CoA + Medium-chain length Polyhydroxyalkanoate growing. → CoA + C6:0-Medium-chain length Polyhydroxyalkanoate  (cytosol)
   Genes: WP_035052855.1

23. DPHAPC60
   CoA + C6:0-Medium-chain length Polyhydroxyalkanoate → (R)-Hydroxyhexanoyl-CoA + Medium-chain length Polyhydroxyalkanoate growing.  (cytosol)
   Genes: WP_035053599.1

24. 3R  3 Hydroxyacyl CoANADP oxidoreductase, EC 1.1.1.36
   3-Oxohexanoyl-CoA + H+ + NADPH ⇌ NADP+ + (R)-Hydroxyhexanoyl-CoA  (cytosol)
   Genes: WP_035056180.1

Subsystem: PHAs Metabolism